Peptidoglycan recycling in Trichormus variabilis SAG 1403-4b

Class: Cell wall biogenesis. Proteins placed by automatic annotation (unreviewed entries).

Member: anhydro-N-acetylmuramic acid kinase (EC 2.7.1.170). Genes: anmK (DSM107003_08830, A0A433UYB4)
  1,6-anhydro-N-acetyl-beta-muramate + ATP + H2O = N-acetyl-D-muramate 6-phosphate + ADP + H(+) [RHEA:24952]
